Organism: Oryza alta
Source: MapMan bin assignment (PLAZA 5.0)

Genes assigned to this bin (4):
GWHGAZTO034314, GWHGAZTO081345, GWHGAZTO083228, GWHGAZTO093186

MapMan bin: Nucleotide metabolism > purines > GMP biosynthesis > AMP deaminase activities > membrane-associated AMP deaminase (FAC1)
Identifier: 6.1.2.1.1
Parent bin: Nucleotide metabolism > purines > GMP biosynthesis > AMP deaminase activities
